Organism: Rattus norvegicus (translated from human by orthology)

Regulation collected from pathway and interaction resources:
- Apaf1 (Apoptotic protease-activating factor 1) activates [this gene product] [BioGRID, Cui2007, HINT, HPRD, IntAct, KEGG, Macrophage, SPIKE, Wang; PMID 9267021, 10206961, 16271896, 12147322, 10329646, 10364241, 10393175, 10722681, 10940292, 11112785, 11753565, 9390557, 10578178, 16713569]
- A0A8I6GCB5 activates [this gene product] [ACSN, KEGG, KEGG-MEDICUS, Macrophage, SIGNOR, SPIKE, Wang; PMID 20709625, 9461218, 9843949, 10629050, 11326099, 12232790]
- A6JB34 activates [this gene product] [ACSN, KEGG, KEGG-MEDICUS, Macrophage, SIGNOR, SPIKE, Wang; PMID 20709625, 9461218, 9843949, 10629050, 11326099, 12232790]
- Cox4i2 acts on [this gene product] [ACSN, BioGRID, HINT, HPRD; PMID 8194600, 10683230, 11737208, 1309738, 6088481, 2153405]
- F7EQF3 activates [this gene product] [KEGG, KEGG-MEDICUS, Macrophage, SIGNOR, SPIKE; PMID 11447222, 11741880, 11175253, 11326099, 12232790]
- Myc (Myc proto-oncogene protein) activates [this gene product] [ACSN, SPIKE; PMID 12533512, 18046414, 17093053]
- A0A0G2JTH3 activates [this gene product] [HPRD, KEGG, SPIKE, Wang; PMID 12147322, 16713569]
- A0A8I6AJ02 inhibits [this gene product] [HPRD, KEGG, SPIKE, Wang; PMID 10622714, 16713569]
- Bcl2l1 inhibits [this gene product] [BioGRID, Cui2007, HPRD, KEGG, MPPI, SPIKE, Wang; PMID 9192670, 16713569]
- Bcl2l1 (Bcl-2-like protein 1) inhibits [this gene product] [BioGRID, Cui2007, HPRD, KEGG, MPPI, SPIKE, Wang; PMID 9192670, 16713569]
- Bid activates [this gene product] [Macrophage, SPIKE, Wang; PMID 9727491, 9873064]
- Gsk3b activates [this gene product] [SPIKE; PMID 15288510, 16288047]
- Mlst8 activates [this gene product] [ACSN, Wang; PMID 12533512, 18046414]
- Mtor activates [this gene product] [ACSN, Wang; PMID 12533512, 18046414]
- Ppargc1a activates [this gene product] [ACSN, Wang; PMID 12533512, 18046414]
- Rptor activates [this gene product] [ACSN, Wang; PMID 12533512, 18046414]
- Vdac2 activates [this gene product] [HPRD, KEGG-MEDICUS, SPIKE; PMID 9615439, 16713569]
- Yy1 activates [this gene product] [ACSN, Wang; PMID 12533512, 18046414]
- Akt1 (RAC-alpha serine/threonine-protein kinase) inhibits [this gene product] [PhosphoSite, SIGNOR; PMID 32781572]
- Akt3 inhibits [this gene product] [PhosphoSite, SIGNOR; PMID 32781572]
- Bad (Bcl2-associated agonist of cell death) activates [this gene product] [SPIKE; PMID 15725726]
- Casp2 (Caspase-2) activates [this gene product] [SPIKE; PMID 11832478]
- Dap3 activates [this gene product] [SPIKE; PMID 11017876]
- E2f6 inhibits [this gene product] [SPIKE; PMID 18319725]
- Ghitm (Growth hormone-inducible transmembrane protein) inhibits [this gene product] [SIGNOR; PMID 18417609]
- Nlrp1a activates [this gene product] [SPIKE; PMID 11706994]
- Nlrp1b activates [this gene product] [SPIKE; PMID 11706994]
- Pink1 (Serine/threonine-protein kinase PINK1, mitochondrial) inhibits [this gene product] [SIGNOR; PMID 20012177]
- Vdac1 activates [this gene product] [KEGG-MEDICUS, SPIKE; PMID 16713569]
- Signalling regulators without a cited paper, each activates [this gene product]: Aifm1 [SPIKE]; Ppif [KEGG]; Slc25a31, Slc25a4, Slc25a5, Vdac3 [KEGG-MEDICUS]
- Signalling regulators without a cited paper, each inhibits [this gene product]: Gsn [Wang]; Htra2, Trap1 [KEGG, KEGG-MEDICUS]; Per1 [Cui2007, Wang]
- Nrf1 induces transcription of [this gene product] [ENCODE-proximal, ExTRI, NTNU.Curated; PMID 12533512, 16908542, 17099248, 17273866, 2166701, 24250222]
- Creb1 (Cyclic AMP-responsive element-binding protein 1) induces transcription of [this gene product] [ExTRI, NTNU.Curated; PMID 16908542, 18227154]
- A0A0G2JSI8 regulates transcription of [this gene product] [DoRothEA-reviews, DoRothEA confidence A; PMID 17721441]
- Ctnnb1 represses transcription of [this gene product] [TFactS; PMID 12907606]
- Esrra (Steroid hormone receptor ERR1) induces transcription of [this gene product] [ExTRI, NTNU.Curated; PMID 20561910]
- Ppargc1a induces transcription of [this gene product] [SIGNOR; PMID 23021218]
- Sp1 (Transcription factor Sp1) induces transcription of [this gene product] [ExTRI, NTNU.Curated; PMID 11279044]
- Tcf7l2 represses transcription of [this gene product] [TFactS; PMID 12907606]
- Phosphorylation at Thr29 by Prkaa1 [PhosphoSite]
- Phosphorylation at Tyr49 by Akt3 [PhosphoSite, SIGNOR; PMID 32781572]; Akt1 [PhosphoSite, SIGNOR; PMID 32781572]
- Binding partners, no direction known: A0A8I6A7X5 [HPRD, SPIKE; PMID 199233, 9760250, 16713569]; A6JT23 [HPRD, SPIKE; PMID 10625700, 16713569]; A6KAI4 [HPRD, SPIKE; PMID 16713569]; Cyb5r1 [HPRD, SPIKE; PMID 9760250, 16713569]; Cyb5r3 [HPRD, SPIKE; PMID 4403130, 16713569]; Cyc1 [HPRD, SPIKE; PMID 6262312, 16713569]; Fdx1 [HPRD, SPIKE; PMID 6270113, 16713569]; Hspa8 [HPRD, SPIKE; PMID 8663341, 16713569]; Krt40 [HINT, IntAct; PMID 25910212, 25416956]; Safb [HPRD, SPIKE; PMID 11784858, 16713569]; Snca [HPRD, SPIKE; PMID 10506125, 16713569]; Traf6 [Lit-BM-17, SPIKE; PMID 17353931, 25241761, 17145710]; Uqcrc1 [HPRD, SPIKE; PMID 6251869, 16713569]

Target: Cycs
Identifier: P62898
Protein name: Cytochrome c, somatic